EMBL GEMs Paenibacillus durus DSM 1735: Glycerophospholipid metabolism
Organism: Paenibacillus durus DSM 1735
96 reactions and 15 genes.
The model file names no subsystems; reactions are grouped by the subsystem or pathway that their identifiers have in BiGG, VMH, KEGG or MetaCyc, so a group may be only a fragment of its pathway.

- Dodecanoyl-ACP (n-C12:0ACP) + H+ + Phosphate -> Acyl carrier protein + Dodecanoly-phosphate (n-C12:0) in the cytosol. Acyl-(acyl carrier protein):phosphate acyltransferase (C12:0), encoded by WP_042206645.1.
- Dodecanoly-phosphate (n-C12:0) + Glycerol 3-phosphate -> 1-dodecanoyl-sn-glycerol 3-phosphate + H+ + Phosphate in the cytosol. Acyl-phosphate:glycerol-3-phosphate acyltransferase (C12:0), encoded by WP_042207330.1.
- 1-dodecanoyl-sn-glycerol 3-phosphate + Dodecanoyl-ACP (n-C12:0ACP) -> Acyl carrier protein + 1,2-didodecanoyl-sn-glycerol 3-phosphate in the cytosol. 1-tetradecanoyl-sn-glycerol 3-phosphate O-acyltransferase (n-C12:0) (EC 2.3.1.51), no gene assigned.
- CTP + H+ + 1,2-didodecanoyl-sn-glycerol 3-phosphate -> CDP-1,2-didodecanoylglycerol + Diphosphate in the cytosol. CDP-diacylglycerol synthetase (n-C12:0) (EC 2.7.7.41), encoded by WP_042205012.1 or WP_042207089.1.
- CDP-1,2-didodecanoylglycerol + Glycerol 3-phosphate -> CMP + H+ + Phosphatidylglycerophosphate (didodecanoyl, n-C12:0) in the cytosol. Phosphatidylglycerol synthase (n-C12:0) (EC 2.7.8.5), encoded by WP_081949936.1.
- H+ + Myristoyl-ACP (n-C14:0ACP) + Phosphate -> Acyl carrier protein + Tetradecanoyl-phosphate (n-C14:0) in the cytosol. Acyl-(acyl carrier protein):phosphate acyltransferase (C14:0), encoded by WP_042206645.1.
- Glycerol 3-phosphate + Tetradecanoyl-phosphate (n-C14:0) -> 1-tetradecanoyl-sn-glycerol 3-phosphate + H+ + Phosphate in the cytosol. Acyl-phosphate:glycerol-3-phosphate acyltransferase (C14:0), encoded by WP_042207330.1.
- 1-tetradecanoyl-sn-glycerol 3-phosphate + Myristoyl-ACP (n-C14:0ACP) -> Acyl carrier protein + 1,2-ditetradecanoyl-sn-glycerol 3-phosphate in the cytosol. 1-tetradecanoyl-sn-glycerol 3-phosphate O-acyltransferase (n-C14:0) (EC 2.3.1.51), no gene assigned.
- CTP + H+ + 1,2-ditetradecanoyl-sn-glycerol 3-phosphate -> CDP-1,2-ditetradecanoylglycerol + Diphosphate in the cytosol. CDP-diacylglycerol synthetase (n-C14:0) (EC 2.7.7.41), encoded by WP_042205012.1 or WP_042207089.1.
- CDP-1,2-ditetradecanoylglycerol + Glycerol 3-phosphate -> CMP + H+ + Phosphatidylglycerophosphate (ditetradecanoyl, n-C14:0) in the cytosol. Phosphatidylglycerol synthase (n-C14:0), encoded by WP_081949936.1.
- CDP-1,2-ditetradecanoylglycerol + L-Serine -> CMP + H+ + Phosphatidylserine (ditetradecanoyl, n-C14:0) in the cytosol. Phosphatidylserine syntase (n-C14:0), encoded by WP_042208417.1.
- H+ + Phosphatidylserine (ditetradecanoyl, n-C14:0) -> CO2 + Phosphatidylethanolamine (ditetradecanoyl, n-C14:0) in the cytosol. Phosphatidylserine decarboxylase (n-C14:0), no gene assigned.
- H+ + Phosphate + Cis-tetradec-7-enoyl-[acyl-carrier protein] (n-C14:1) -> Acyl carrier protein + Tetradecanoyl-phosphate (n-C14:1) in the cytosol. Acyl-(acyl carrier protein):phosphate acyltransferase (C14:1), encoded by WP_042206645.1.
- Glycerol 3-phosphate + Tetradecanoyl-phosphate (n-C14:1) -> 1-tetradec-7-enoyl-sn-glycerol 3-phosphate + H+ + Phosphate in the cytosol. Acyl-phosphate:glycerol-3-phosphate acyltransferase (C14:1), encoded by WP_042207330.1.
- 1-tetradec-7-enoyl-sn-glycerol 3-phosphate + Cis-tetradec-7-enoyl-[acyl-carrier protein] (n-C14:1) -> Acyl carrier protein + 1,2-ditetradec-7-enoyl-sn-glycerol 3-phosphate in the cytosol. 1-tetradec-7-enoyl-sn-glycerol 3-phosphate O-acyltransferase (n-C14:1) (EC 2.3.1.51), no gene assigned.
- CTP + H+ + 1,2-ditetradec-7-enoyl-sn-glycerol 3-phosphate -> CDP-1,2-ditetradec-7-enoylglycerol + Diphosphate in the cytosol. CDP-diacylglycerol synthetase (n-C14:1) (EC 2.7.7.41), encoded by WP_042205012.1.
- CDP-1,2-ditetradec-7-enoylglycerol + Glycerol 3-phosphate -> CMP + H+ + Phosphatidylglycerophosphate (ditetradec-7-enoyl, n-C14:1) in the cytosol. Phosphatidylglycerol synthase (n-C14:1), encoded by WP_081949936.1.
- CDP-1,2-ditetradec-7-enoylglycerol + L-Serine -> CMP + H+ + Phosphatidylserine (ditetradec-7-enoyl, n-C14:1) in the cytosol. Phosphatidylserine syntase (n-C14:1), encoded by WP_042208417.1.
- H+ + Phosphatidylserine (ditetradec-7-enoyl, n-C14:1) -> CO2 + Phosphatidylethanolamine (ditetradec-7-enoyl, n-C14:1) in the cytosol. Phosphatidylserine decarboxylase (n-C14:1), no gene assigned.
- H+ + Palmitoyl-ACP (n-C16:0ACP) + Phosphate -> Acyl carrier protein + Hexadecanoyl-phosphate (n-C16:0) in the cytosol. Acyl-(acyl carrier protein):phosphate acyltransferase (C16:0), encoded by WP_042206645.1.
- Glycerol 3-phosphate + Hexadecanoyl-phosphate (n-C16:0) -> 1-hexadecanoyl-sn-glycerol 3-phosphate + H+ + Phosphate in the cytosol. Acyl-phosphate:glycerol-3-phosphate acyltransferase (C16:0), encoded by WP_042207330.1.
- 1-hexadecanoyl-sn-glycerol 3-phosphate + Palmitoyl-ACP (n-C16:0ACP) -> Acyl carrier protein + 1,2-dihexadecanoyl-sn-glycerol 3-phosphate in the cytosol. 1-hexadecanoyl-sn-glycerol 3-phosphate O-acyltransferase (n-C16:0) (EC 2.3.1.51), encoded by WP_042207331.1.
- CTP + H+ + 1,2-dihexadecanoyl-sn-glycerol 3-phosphate -> CDP-1,2-dihexadecanoylglycerol + Diphosphate in the cytosol. CDP-diacylglycerol synthetase (n-C16:0) (EC 2.7.7.41), encoded by WP_042205012.1 or WP_042207089.1.
- CDP-1,2-dihexadecanoylglycerol + Glycerol 3-phosphate -> CMP + H+ + Phosphatidylglycerophosphate (dihexadecanoyl, n-C16:0) in the cytosol. Phosphatidylglycerol synthase (n-C16:0) (EC 2.7.8.5), encoded by WP_081949936.1.
- CDP-1,2-dihexadecanoylglycerol + L-Serine -> CMP + H+ + Phosphatidylserine (dihexadecanoyl, n-C16:0) in the cytosol. Phosphatidylserine syntase (n-C16:0) (EC 2.7.8.8), encoded by WP_042208417.1.
- H+ + Phosphatidylserine (dihexadecanoyl, n-C16:0) -> CO2 + Phosphatidylethanolamine (dihexadecanoyl, n-C16:0) in the cytosol. Phosphatidylserine decarboxylase (n-C16:0) (EC 4.1.1.65), no gene assigned.
- H+ + Cis-hexadec-9-enoyl-[acyl-carrier protein] (n-C16:1) + Phosphate -> Acyl carrier protein + Hexadecanoyl-phosphate (n-C16:1) in the cytosol. Acyl-(acyl carrier protein):phosphate acyltransferase (C16:1), encoded by WP_042206645.1.
- Glycerol 3-phosphate + Hexadecanoyl-phosphate (n-C16:1) -> 1-hexadec-9-enoyl-sn-glycerol 3-phosphate + H+ + Phosphate in the cytosol. Acyl-phosphate:glycerol-3-phosphate acyltransferase (C16:1), encoded by WP_042207330.1.
- 1-hexadec-9-enoyl-sn-glycerol 3-phosphate + Cis-hexadec-9-enoyl-[acyl-carrier protein] (n-C16:1) -> Acyl carrier protein + 1,2-dihexadec-9-enoyl-sn-glycerol 3-phosphate in the cytosol. 1-hexadec-7-enoyl-sn-glycerol 3-phosphate O-acyltransferase (n-C16:1) (EC 2.3.1.51), encoded by WP_042207331.1.
- CTP + H+ + 1,2-dihexadec-9-enoyl-sn-glycerol 3-phosphate -> CDP-1,2-dihexadec-9-enoylglycerol + Diphosphate in the cytosol. CDP-diacylglycerol synthetase (n-C16:1) (EC 2.7.7.41), encoded by WP_042205012.1 or WP_042207089.1.
- CDP-1,2-dihexadec-9-enoylglycerol + Glycerol 3-phosphate -> CMP + H+ + Phosphatidylglycerophosphate (dihexadec-9-enoyl, n-C16:1) in the cytosol. Phosphatidylglycerol synthase (n-C16:1) (EC 2.7.8.5), encoded by WP_081949936.1.
- H+ + Octadecanoyl-ACP (n-C18:0ACP) + Phosphate -> Acyl carrier protein + Octadecanoyl-phosphate (n-C18:0) in the cytosol. Acyl-(acyl carrier protein):phosphate acyltransferase (C18:0), encoded by WP_042206645.1.
- Glycerol 3-phosphate + Octadecanoyl-phosphate (n-C18:0) -> 1-octadecanoyl-sn-glycerol 3-phosphate + H+ + Phosphate in the cytosol. Acyl-phosphate:glycerol-3-phosphate acyltransferase (C18:0), encoded by WP_042207330.1.
- 1-octadecanoyl-sn-glycerol 3-phosphate + Octadecanoyl-ACP (n-C18:0ACP) -> Acyl carrier protein + 1,2-dioctadecanoyl-sn-glycerol 3-phosphate in the cytosol. 1-octadecanoyl-sn-glycerol 3-phosphate O-acyltransferase (n-C18:0) (EC 2.3.1.51), encoded by WP_042207331.1.
- CTP + H+ + 1,2-dioctadecanoyl-sn-glycerol 3-phosphate -> CDP-1,2-dioctadecanoylglycerol + Diphosphate in the cytosol. CDP-diacylglycerol synthetase (n-C18:0) (EC 2.7.7.41), encoded by WP_042205012.1 or WP_042207089.1.
- CDP-1,2-dioctadecanoylglycerol + L-Serine -> CMP + H+ + Phosphatidylserine (dioctadecanoyl, n-C18:0) in the cytosol. Phosphatidylserine syntase (n-C18:0) (EC 2.7.8.8), encoded by WP_042208417.1.
- H+ + Phosphatidylserine (dioctadecanoyl, n-C18:0) -> CO2 + Phosphatidylethanolamine (dioctadecanoyl, n-C18:0) in the cytosol. Phosphatidylserine decarboxylase (n-C18:0) (EC 4.1.1.65), no gene assigned.
- H+ + Cis-octadec-11-enoyl-[acyl-carrier protein] (n-C18:1) + Phosphate -> Acyl carrier protein + Octadecanoyl-phosphate (n-C18:1) in the cytosol. Acyl-(acyl carrier protein):phosphate acyltransferase (C18:1), encoded by WP_042206645.1.
- Glycerol 3-phosphate + Octadecanoyl-phosphate (n-C18:1) -> 1-octadec-11-enoyl-sn-glycerol 3-phosphate + H+ + Phosphate in the cytosol. Acyl-phosphate:glycerol-3-phosphate acyltransferase (C18:1), encoded by WP_042207330.1.
- 1-octadec-11-enoyl-sn-glycerol 3-phosphate + Cis-octadec-11-enoyl-[acyl-carrier protein] (n-C18:1) -> Acyl carrier protein + 1,2-dioctadec-11-enoyl-sn-glycerol 3-phosphate in the cytosol. 1-octadec-7-enoyl-sn-glycerol 3-phosphate O-acyltransferase (n-C18:1) (EC 2.3.1.51), encoded by WP_042207331.1.
- CTP + H+ + 1,2-dioctadec-11-enoyl-sn-glycerol 3-phosphate -> CDP-1,2-dioctadec-11-enoylglycerol + Diphosphate in the cytosol. CDP-diacylglycerol synthetase (n-C18:1) (EC 2.7.7.41), encoded by WP_042205012.1 or WP_042207089.1.
- CDP-1,2-dioctadec-11-enoylglycerol + L-Serine -> CMP + H+ + Phosphatidylserine (dioctadec-11-enoyl, n-C18:1) in the cytosol. Phosphatidylserine syntase (n-C18:1) (EC 2.7.8.8), encoded by WP_042208417.1.
- H+ + Phosphatidylserine (dioctadec-11-enoyl, n-C18:1) -> CO2 + Phosphatidylethanolamine (dioctadec-11-enoyl, n-C18:1) in the cytosol. Phosphatidylserine decarboxylase (n-C18:1) (EC 4.1.1.65), no gene assigned.
- Acetol + H+ + Nicotinamide adenine dinucleotide - reduced -> (R)-Propane-1,2-diol + Nicotinamide adenine dinucleotide in the cytosol. Aldose reductase (acetol), encoded by WP_042208169.1.
- 1,2-Diacyl-sn-glycerol (didodecanoyl, n-C12:0) + ATP -> ADP + H+ + 1,2-didodecanoyl-sn-glycerol 3-phosphate in the cytosol. Diacylglycerol kinase (n-C12:0), encoded by WP_042207749.1.
- 1,2-Diacyl-sn-glycerol (ditetradecanoyl, n-C14:0) + ATP -> ADP + H+ + 1,2-ditetradecanoyl-sn-glycerol 3-phosphate in the cytosol. Diacylglycerol kinase (n-C14:0), encoded by WP_042207749.1.
- 1,2-Diacyl-sn-glycerol (dihexadecanoyl, n-C16:0) + ATP -> ADP + H+ + 1,2-dihexadecanoyl-sn-glycerol 3-phosphate in the cytosol. Diacylglycerol kinase (n-C16:0) (EC 2.7.1.107), encoded by WP_042207749.1.
- 2-dodecanoyl-sn-glycerol 3-phosphate + H2O -> Dodecanoate (n-C12:0) + Glycerol 3-phosphate + 2 H+ in the cytosol. Lysophospholipase L2 (2-acylglycerophosphotidate, n-C12:0) (EC 3.1.1.5), no gene assigned.
- 2-Acyl-sn-glycero-3-phosphoethanolamine (n-C12:0) + ATP + Dodecanoate (n-C12:0) -> AMP + Phosphatidylethanolamine (didodecanoyl, n-C12:0) + Diphosphate in the cytosol. 2-acyl-glycerophospho-ethanolamine acyltransferase (n-C12:0), no gene assigned.
- Dodecanoyl-ACP (n-C12:0ACP) + Glycerol 3-phosphate -> 1-dodecanoyl-sn-glycerol 3-phosphate + Acyl carrier protein in the cytosol. Glycerol-3-phosphate acyltransferase (C12:0) (EC 2.3.1.15), encoded by WP_042206645.1.
- Glycerol 3-phosphate + Myristoyl-ACP (n-C14:0ACP) -> 1-tetradecanoyl-sn-glycerol 3-phosphate + Acyl carrier protein in the cytosol. Glycerol-3-phosphate acyltransferase (C14:0) (EC 2.3.1.15), encoded by WP_042206645.1.
- Glycerol 3-phosphate + Palmitoyl-ACP (n-C16:0ACP) -> 1-hexadecanoyl-sn-glycerol 3-phosphate + Acyl carrier protein in the cytosol. Glycerol-3-phosphate acyltransferase (C16:0) (EC 2.3.1.15), encoded by WP_042206645.1.
- Glycerol 3-phosphate + Cis-hexadec-9-enoyl-[acyl-carrier protein] (n-C16:1) -> 1-hexadec-9-enoyl-sn-glycerol 3-phosphate + Acyl carrier protein in the cytosol. Glycerol-3-phosphate acyltransferase (C16:1) (EC 2.3.1.15), encoded by WP_042206645.1.
- Glycerol 3-phosphate + Octadecanoyl-ACP (n-C18:0ACP) -> 1-octadecanoyl-sn-glycerol 3-phosphate + Acyl carrier protein in the cytosol. Glycerol-3-phosphate acyltransferase (C18:0) (EC 2.3.1.15), encoded by WP_042206645.1.
- Glycerol 3-phosphate + Cis-octadec-11-enoyl-[acyl-carrier protein] (n-C18:1) -> 1-octadec-11-enoyl-sn-glycerol 3-phosphate + Acyl carrier protein in the cytosol. Glycerol-3-phosphate acyltransferase (C18:1) (EC 2.3.1.15), encoded by WP_042206645.1.
- Glycerol 3-phosphate + Nicotinamide adenine dinucleotide <-> Dihydroxyacetone phosphate + H+ + Nicotinamide adenine dinucleotide - reduced in the cytosol. Glycerol-3-phosphate dehydrogenase (NAD) (EC 1.1.1.94), encoded by WP_042205104.1 or WP_042207329.1.
- 2-octadecanoyl-sn-glycerol 3-phosphate + H2O -> Glycerol 3-phosphate + 2 H+ + Octadecanoate (n-C18:0) in the cytosol. Lysophospholipase L2 (2-acylglycerophosphotidate, n-C18:0) (EC 3.1.1.5), no gene assigned.
- 2-octadec-11-enoyl-sn-glycerol 3-phosphate + H2O -> Glycerol 3-phosphate + 2 H+ + Octadecenoate (n-C18:1) in the cytosol. Lysophospholipase L2 (2-acylglycerophosphotidate, n-C18:1), no gene assigned.
- 2-Acyl-sn-glycero-3-phosphoethanolamine (n-C14:0) + H2O -> Sn-Glycero-3-phosphoethanolamine + H+ + Tetradecanoate (n-C14:0) in the cytosol. Lysophospholipase L2 (2-acylglycerophosphoethanolamine, n-C14:0), no gene assigned.
- Sn-Glycero-3-phosphoethanolamine + H2O -> Ethanolamine + Glycerol 3-phosphate + H+ in the cytosol. Glycerophosphodiester phosphodiesterase (Glycerophosphoethanolamine) (EC 3.1.4.46), encoded by WP_042205538.1 or WP_042206234.1 or WP_042209024.1.
- 2-Acyl-sn-glycero-3-phosphoglycerol (n-C14:0) + ATP + Tetradecanoate (n-C14:0) -> AMP + Phosphatidylglycerol (ditetradecanoyl, n-C14:0) + Diphosphate in the cytosol. 2-acyl-glycerophospho-glycerol acyltransferase (n-C14:0), no gene assigned.
- 2-Acyl-sn-glycero-3-phosphoethanolamine (n-C14:1) + H2O -> Sn-Glycero-3-phosphoethanolamine + H+ + Tetradecenoate (n-C14:1) in the cytosol. Lysophospholipase L2 (2-acylglycerophosphoethanolamine, n-C14:1), no gene assigned.
- 2-Acyl-sn-glycero-3-phosphoethanolamine (n-C14:1) + ATP + Tetradecenoate (n-C14:1) -> AMP + Phosphatidylethanolamine (ditetradec-7-enoyl, n-C14:1) + Diphosphate in the cytosol. 2-acyl-glycerophospho-ethanolamine acyltransferase (n-C14:1), no gene assigned.
- 2-Acyl-sn-glycero-3-phosphoglycerol (n-C14:1) + ATP + Tetradecenoate (n-C14:1) -> AMP + Phosphatidylglycerol (ditetradec-7-enoyl, n-C14:1) + Diphosphate in the cytosol. 2-acyl-glycerophospho-glycerol acyltransferase (n-C14:1), no gene assigned.
- 2-Acyl-sn-glycero-3-phosphoethanolamine (n-C16:0) + H2O -> Sn-Glycero-3-phosphoethanolamine + H+ + Hexadecanoate (n-C16:0) in the cytosol. Lysophospholipase L2 (2-acylglycerophosphoethanolamine, n-C16:0) (EC 3.1.1.5), encoded by WP_042205704.1.
- 2-Acyl-sn-glycero-3-phosphoglycerol (n-C16:0) + ATP + Hexadecanoate (n-C16:0) -> AMP + Phosphatidylglycerol (dihexadecanoyl, n-C16:0) + Diphosphate in the cytosol. 2-acyl-glycerophospho-glycerol acyltransferase (n-C16:0), no gene assigned.
- 2-Acyl-sn-glycero-3-phosphoethanolamine (n-C18:0) + H2O -> Sn-Glycero-3-phosphoethanolamine + H+ + Octadecanoate (n-C18:0) in the cytosol. Lysophospholipase L2 (2-acylglycerophosphoethanolamine, n-C18:0) (EC 3.1.1.5), encoded by WP_042205704.1.
- 2-Acyl-sn-glycero-3-phosphoethanolamine (n-C18:1) + H2O -> Sn-Glycero-3-phosphoethanolamine + H+ + Octadecenoate (n-C18:1) in the cytosol. Lysophospholipase L2 (2-acylglycerophosphoethanolamine, n-C18:1), no gene assigned.
- 2-Acyl-sn-glycero-3-phosphoglycerol (n-C12:0) + H2O -> Dodecanoate (n-C12:0) + Glycerophosphoglycerol + H+ in the cytosol. Lysophospholipase L2 (2-acylglycerophosphoglycerol, n-C12:0), no gene assigned.
- Glycerophosphoglycerol + H2O -> Glycerol + Glycerol 3-phosphate + H+ in the cytosol. Glycerophosphodiester phosphodiesterase (Glycerophosphoglycerol) (EC 3.1.4.46), encoded by WP_042205538.1 or WP_042206234.1.
- 2-Acyl-sn-glycero-3-phosphoglycerol (n-C14:0) + H2O -> Glycerophosphoglycerol + H+ + Tetradecanoate (n-C14:0) in the cytosol. Lysophospholipase L2 (2-acylglycerophosphoglycerol, n-C14:0), no gene assigned.
- 2-Acyl-sn-glycero-3-phosphoglycerol (n-C14:1) + H2O -> Glycerophosphoglycerol + H+ + Tetradecenoate (n-C14:1) in the cytosol. Lysophospholipase L2 (2-acylglycerophosphoglycerol, n-C14:1), no gene assigned.
- 2-Acyl-sn-glycero-3-phosphoglycerol (n-C16:0) + H2O -> Glycerophosphoglycerol + H+ + Hexadecanoate (n-C16:0) in the cytosol. Lysophospholipase L2 (2-acylglycerophosphoglycerol, n-C16:0), no gene assigned.
- 2-Acyl-sn-glycero-3-phosphoglycerol (n-C16:1) + H2O -> Glycerophosphoglycerol + H+ + Hexadecenoate (n-C16:1) in the cytosol. Lysophospholipase L2 (2-acylglycerophosphoglycerol, n-C16:1), no gene assigned.
- H2O + 1,2-didodecanoyl-sn-glycerol 3-phosphate -> 1,2-Diacyl-sn-glycerol (didodecanoyl, n-C12:0) + Phosphate in the periplasm. Phosphatidate phosphatase (periplasmic, n-C12:0), no gene assigned.
- H2O + 1,2-ditetradecanoyl-sn-glycerol 3-phosphate -> 1,2-Diacyl-sn-glycerol (ditetradecanoyl, n-C14:0) + Phosphate in the periplasm. Phosphatidate phosphatase (periplasmic, n-C14:0), no gene assigned.
- H2O + 1,2-dihexadecanoyl-sn-glycerol 3-phosphate -> 1,2-Diacyl-sn-glycerol (dihexadecanoyl, n-C16:0) + Phosphate in the periplasm. Phosphatidate phosphatase (periplasmic, n-C16:0) (EC 3.1.3.4), no gene assigned.
- H2O + Phosphatidylglycerophosphate (didodecanoyl, n-C12:0) -> Phosphatidylglycerol (didodecanoyl, n-C12:0) + Phosphate in the periplasm. Phosphatidylglycerol phosphate phosphatase (periplasm, n-C14:0) (EC 3.1.3.27), no gene assigned.
- H2O + Phosphatidylglycerol (didodecanoyl, n-C12:0) -> 2-Acyl-sn-glycero-3-phosphoglycerol (n-C12:0) + Dodecanoate (n-C12:0) + H+ in the periplasm. Phospholipase A1 (phosphatidylglycerol, n-C12:0) (periplasm), no gene assigned.
- H2O + Phosphatidylglycerophosphate (ditetradecanoyl, n-C14:0) -> Phosphatidylglycerol (ditetradecanoyl, n-C14:0) + Phosphate in the periplasm. Phosphatidylglycerol phosphate phosphatase (periplasm, n-C14:0), no gene assigned.
- H2O + Phosphatidylglycerol (ditetradecanoyl, n-C14:0) -> 2-Acyl-sn-glycero-3-phosphoglycerol (n-C14:0) + H+ + Tetradecanoate (n-C14:0) in the periplasm. Phospholipase A1 (phosphatidylglycerol, n-C14:0) (periplasm), no gene assigned.
- H2O + Phosphatidylglycerophosphate (ditetradec-7-enoyl, n-C14:1) -> Phosphatidylglycerol (ditetradec-7-enoyl, n-C14:1) + Phosphate in the periplasm. Phosphatidylglycerol phosphate phosphatase (periplasm, n-C14:1), no gene assigned.
- H2O + Phosphatidylglycerol (ditetradec-7-enoyl, n-C14:1) -> 2-Acyl-sn-glycero-3-phosphoglycerol (n-C14:1) + H+ + Tetradecenoate (n-C14:1) in the periplasm. Phospholipase A1 (phosphatidylglycerol, n-C14:1) (periplasm), no gene assigned.
- H2O + Phosphatidylglycerophosphate (dihexadecanoyl, n-C16:0) -> Phosphatidylglycerol (dihexadecanoyl, n-C16:0) + Phosphate in the periplasm. Phosphatidylglycerol phosphate phosphatase (periplasm, n-C16:0) (EC 3.1.3.27), no gene assigned.
- H2O + Phosphatidylglycerol (dihexadecanoyl, n-C16:0) -> 2-Acyl-sn-glycero-3-phosphoglycerol (n-C16:0) + H+ + Hexadecanoate (n-C16:0) in the periplasm. Phospholipase A1 (phosphatidylglycerol, n-C16:0) (periplasm), no gene assigned.
- H2O + Phosphatidylglycerophosphate (dihexadec-9-enoyl, n-C16:1) -> Phosphatidylglycerol (dihexadec-9-enoyl, n-C16:1) + Phosphate in the periplasm. Phosphatidylglycerol phosphate phosphatase (periplasm, n-C16:1) (EC 3.1.3.27), no gene assigned.
- H2O + Phosphatidylglycerol (dihexadec-9-enoyl, n-C16:1) -> 2-Acyl-sn-glycero-3-phosphoglycerol (n-C16:1) + H+ + Hexadecenoate (n-C16:1) in the periplasm. Phospholipase A1 (phosphatidylglycerol, n-C16:1) (periplasm), no gene assigned.
- H2O + 1,2-didodecanoyl-sn-glycerol 3-phosphate -> 2-dodecanoyl-sn-glycerol 3-phosphate + Dodecanoate (n-C12:0) in the periplasm. Phospholipase A1 (phosphatidate, n-C12:0) (periplasm) (EC 3.1.1.32), no gene assigned.
- H2O + 1,2-dioctadecanoyl-sn-glycerol 3-phosphate -> 2-octadecanoyl-sn-glycerol 3-phosphate + Octadecanoate (n-C18:0) in the periplasm. Phospholipase A1 (phosphatidate, n-C18:0) (periplasm) (EC 3.1.1.32), no gene assigned.
- H2O + 1,2-dioctadec-11-enoyl-sn-glycerol 3-phosphate -> 2-octadec-11-enoyl-sn-glycerol 3-phosphate + Octadecenoate (n-C18:1) in the periplasm. Phospholipase A1 (phosphatidate, n-C18:1) (periplasm), no gene assigned.
- H2O + Phosphatidylethanolamine (didodecanoyl, n-C12:0) -> 2-Acyl-sn-glycero-3-phosphoethanolamine (n-C12:0) + Dodecanoate (n-C12:0) + H+ in the periplasm. Phospholipase A1 (phosphatidylethanolamine, n-C12:0) (periplasm), no gene assigned.
- H2O + Phosphatidylethanolamine (ditetradecanoyl, n-C14:0) -> 2-Acyl-sn-glycero-3-phosphoethanolamine (n-C14:0) + H+ + Tetradecanoate (n-C14:0) in the periplasm. Phospholipase A1 (phosphatidylethanolamine, n-C14:0) (periplasm), no gene assigned.
- H2O + Phosphatidylethanolamine (ditetradec-7-enoyl, n-C14:1) -> 2-Acyl-sn-glycero-3-phosphoethanolamine (n-C14:1) + H+ + Tetradecenoate (n-C14:1) in the periplasm. Phospholipase A1 (phosphatidylethanolamine, n-C14:1) (periplasm), no gene assigned.
- H2O + Phosphatidylethanolamine (dihexadecanoyl, n-C16:0) -> 2-Acyl-sn-glycero-3-phosphoethanolamine (n-C16:0) + H+ + Hexadecanoate (n-C16:0) in the periplasm. Phospholipase A1 (phosphatidylethanolamine, n-C16:0) (periplasm) (EC 3.1.1.32), no gene assigned.
- H2O + Phosphatidylethanolamine (dioctadecanoyl, n-C18:0) -> 2-Acyl-sn-glycero-3-phosphoethanolamine (n-C18:0) + H+ + Octadecanoate (n-C18:0) in the periplasm. Phospholipase A1 (phosphatidylethanolamine, n-C18:0) (periplasm) (EC 3.1.1.32), no gene assigned.
- H2O + Phosphatidylethanolamine (dioctadec-11-enoyl, n-C18:1) -> 2-Acyl-sn-glycero-3-phosphoethanolamine (n-C18:1) + H+ + Octadecenoate (n-C18:1) in the periplasm. Phospholipase A1 (phosphatidylethanolamine, n-C18:1) (periplasm), no gene assigned.

Genes: WP_042206645.1, WP_042207331.1, WP_042208169.1, WP_042207330.1, WP_042207749.1, WP_042205012.1, WP_042207089.1, WP_042205104.1, WP_042207329.1, WP_042205538.1, WP_042206234.1, WP_042209024.1, WP_042205704.1, WP_081949936.1, WP_042208417.1